A KEGG organism pathway
Organism: Ochotona curzoniae (black-lipped pika) (Eukaryotes > Animals > Mammals > Lagomorpha)
Projected from a reference pathway through KEGG orthologs, so not all of it need apply to this organism.

Interactions and regulation (reference wiring, genes placed by orthology):
* PTPRC activates HCK/LYN by dephosphorylation.
* HCK/LYN activates 121168625 [FCGR1A]/121168752 [FCGR1A], 121171465 [FCGR2A], 121171498 [FCGR3]/121171517 [FCGR3] and GAB2 by phosphorylation.
* GAB2 binds PIK3CD group (PIK3CD, PIK3CA, PIK3CB, PIK3R1, PIK3R2, 121154758 [PIK3R1_2_3]).
* PIK3CD group activates PLCG1/PLCG2 by binding.
* PIK3CD group indirectly activates the complex of DNM2 + AMPH/BIN1.
* PIK3CD group activates Phosphatidylinositol-3,4,5-trisphosphate.
* Phosphatidylinositol-3,4,5-trisphosphate binds PLCG1/PLCG2.
* Phosphatidylinositol-3,4,5-trisphosphate activates PLD2/PLD1 and AKT3/AKT1/AKT2.
* Phosphatidylinositol-3,4,5-trisphosphate indirectly activates MYO10.
* AKT3/AKT1/AKT2 activates RPS6KB2/RPS6KB1.
* PLCG1/PLCG2 activates D-myo-Inositol 1,4,5-trisphosphate and Diacylglycerol.
* Diacylglycerol activates PRKCD/PRKCE.
* PRKCD/PRKCE inhibits MARCKS/MARCKSL1 by phosphorylation.
* PRKCD/PRKCE activates RAF1 and PLA2G6.
* RAF1 activates MAP2K1 by phosphorylation.
* MAP2K1 activates MAPK3/MAPK1 by phosphorylation.
* MAPK3/MAPK1 activates PLA2G4D group (PLA2G4D, PLA2G4E, PLA2G4F, PLA2G4C, PLA2G4A, 121148749 [PLA2G4], 121168189 [PLA2G4], 121168193 [PLA2G4], 121168201 [PLA2G4], 121168202 [PLA2G4]).
* PLA2G4D group activates Arachidonate.
* PLA2G6 activates Arachidonate.
* PLD2/PLD1 activates SPHK2/SPHK1.
* PLD2/PLD1 activates Phosphatidate.
* Phosphatidate activates PIP5K1B/PIP5K1C/PIP5K1A and PLPP1/PLPP3/PLPP2.
* PLPP1/PLPP3/PLPP2 activates Diacylglycerol.
* PIP5K1B/PIP5K1C/PIP5K1A activates 1-Phosphatidyl-D-myo-inositol 4,5-bisphosphate.
* 1-Phosphatidyl-D-myo-inositol 4,5-bisphosphate binds GSN/SCIN (indirect effect).
* 1-Phosphatidyl-D-myo-inositol 4,5-bisphosphate activates WAS/121166746 [WAS].
* WAS/121166746 [WAS] activates ACTR2 group (ACTR2, ACTR3, ACTR3B, ARPC5L, ARPC5, ARPC4, ARPC3, ARPC1A, ARPC1B, ARPC2, 121145918 [ARPC5], 121168029 [ARPC1A_B]).
* SPHK2/SPHK1 activates Sphingosine 1-phosphate.
* 121171498 [FCGR3]/121171517 [FCGR3] binds SYK.
* 121171498 [FCGR3]/121171517 [FCGR3] binds CRK/CRKL (indirect effect).
* SYK activates PIK3CD group and PLCG1/PLCG2 by phosphorylation.
* SYK indirectly activates PLD2/PLD1, ARF6 and VAV2/VAV1/VAV3.
* ARF6 activates PLD2/PLD1 and PIP5K1B/PIP5K1C/PIP5K1A.
* VAV2/VAV1/VAV3 activates RAC1/RAC2.
* VAV2/VAV1/VAV3 indirectly activates CDC42.
* CDC42 activates the complex of WAS/121166746 [WAS] + VASP/121153559 [VASP].
* RAC1/RAC2 activates PIP5K1B/PIP5K1C/PIP5K1A and PAK1.
* RAC1/RAC2 indirectly activates WASF1 group (WASF1, WASF2, WASF3, 121167123 [WASF1]) and ARF6.
* WASF1 group activates ACTR2 group.
* PAK1 activates LIMK1/121172060 [LIMK2] by phosphorylation.
* LIMK1/121172060 [LIMK2] inhibits CFL2/CFL1 by phosphorylation.
* CRK/CRKL activates DOCK1 by binding.
* DOCK1 activates RAC1/RAC2.
* 121171465 [FCGR2A] binds SYK.
* 121171465 [FCGR2A] binds CRK/CRKL (indirect effect).
* 121168625 [FCGR1A]/121168752 [FCGR1A] binds SYK.
* 121168625 [FCGR1A]/121168752 [FCGR1A] binds CRK/CRKL (indirect effect).
* FCGR2B binds INPP5D/INPPL1.
* LAT binds PIK3CD group.
* Calcium cation activates PRKCA/PRKCB/PRKCG and GSN/SCIN.
* PRKCA/PRKCB/PRKCG activates PLA2G6 and NCF1.
* ASAP1/ASAP3/ASAP2 activates ARF6.

Genes:
* PIP5K1B (121155730): (RefSeq) phosphatidylinositol 4-phosphate 5-kinase type-1 beta isoform X1 [K00889; EC 2.7.1.68]
* PIP5K1C (121163164): (RefSeq) phosphatidylinositol 4-phosphate 5-kinase type-1 gamma isoform X1 [K00889; EC 2.7.1.68]
* PIP5K1A (121168822): (RefSeq) phosphatidylinositol 4-phosphate 5-kinase type-1 alpha isoform X1 [K00889; EC 2.7.1.68]
* PIK3CD (121161475): phosphatidylinositol 4,5-bisphosphate 3-kinase catalytic subunit delta isoform isoform X1 [K00922; EC 2.7.1.153]
* PIK3CA (121171187): phosphatidylinositol 4,5-bisphosphate 3-kinase catalytic subunit alpha isoform isoform X1 [K00922; EC 2.7.1.153]
* PIK3CB (121172364): phosphatidylinositol 4,5-bisphosphate 3-kinase catalytic subunit beta isoform [K00922; EC 2.7.1.153]
* PLPP1 (121154538): phospholipid phosphatase [K01080; EC 3.1.3.4, 3.1.3.113, 3.1.3.114, 3.1.3.115]
* PLPP3 (121155251): phospholipid phosphatase [K01080; EC 3.1.3.4, 3.1.3.113, 3.1.3.114, 3.1.3.115]
* PLPP2 (121163049): phospholipid phosphatase [K01080; EC 3.1.3.4, 3.1.3.113, 3.1.3.114, 3.1.3.115]
* PLD2 (121170172): (RefSeq) phospholipase D2 [K01115; EC 3.1.4.4]
* PLD1 (121171291): (RefSeq) phospholipase D1 isoform X1 [K01115; EC 3.1.4.4]
* PLCG1 (121157332): (RefSeq) 1-phosphatidylinositol 4,5-bisphosphate phosphodiesterase gamma-1 isoform X1 [K01116; EC 3.1.4.11]
* 121154758: phosphatidylinositol 3-kinase regulatory subunit gamma isoform X1 [K02649]
* PIK3R1 (121155633): phosphatidylinositol 3-kinase regulatory subunit alpha isoform X1 [K02649]
* PIK3R2 (121163290): phosphatidylinositol 3-kinase regulatory subunit beta [K02649]
* PRKCA (121162506): (RefSeq) protein kinase C alpha type isoform X1 [K02677; EC 2.7.11.13]
* INPP5D (121151106): (RefSeq) phosphatidylinositol 3,4,5-trisphosphate 5-phosphatase 1 isoform X1 [K03084; EC 3.1.3.86]
* RAF1 (121166118): RAF proto-oncogene serine/threonine-protein kinase isoform X1 [K04366; EC 2.7.11.1]
* MAP2K1 (121149359): mitogen-activated protein kinase kinase 1 [K04368; EC 2.7.12.2]
* MAPK3 (121151568): (RefSeq) mitogen-activated protein kinase 3 [K04371; EC 2.7.11.24]
* MAPK1 (121171962): (RefSeq) mitogen-activated protein kinase 1 isoform X1 [K04371; EC 2.7.11.24]
* RAC1 (121162778): (RefSeq) ras-related C3 botulinum toxin substrate 1 isoform X1 [K04392]
* CDC42 (121156011): (RefSeq) cell division control protein 42 homolog isoform X1 [K04393]
* PAK1 (121145522): (RefSeq) serine/threonine-protein kinase PAK 1 [K04409; EC 2.7.11.1]
* CRK (121170504): C-crk adapter molecule crk [K04438]
* CRKL (121171777): C-crk adapter molecule crk [K04438]
* AKT3 (121148020): RAC-gamma serine/threonine-protein kinase [K04456; EC 2.7.11.1]
* AKT1 (121152823): RAC-alpha serine/threonine-protein kinase isoform X1 [K04456; EC 2.7.11.1]
* AKT2 (121153647): RAC-beta serine/threonine-protein kinase isoform X1 [K04456; EC 2.7.11.1]
* RPS6KB2 (121150172): ribosomal protein S6 kinase beta [K04688; EC 2.7.11.1]
* RPS6KB1 (121170362): ribosomal protein S6 kinase beta [K04688; EC 2.7.11.1]
* SPHK2 (121154845): sphingosine kinase [K04718; EC 2.7.1.91]
* SPHK1 (121162549): sphingosine kinase [K04718; EC 2.7.1.91]
* VAV2 (121144814): guanine nucleotide exchange factor VAV [K05730]
* VAV1 (121163283): guanine nucleotide exchange factor VAV [K05730]
* VAV3 (121168504): guanine nucleotide exchange factor VAV [K05730]
* LIMK1 (121151437): LIM domain kinase 1 [K05743; EC 2.7.11.1]
* 121172060: LIM domain kinase 2 [K05744; EC 2.7.11.1]
* 121166746: wiskott-Aldrich syndrome protein [K05747]
* WAS (121168766): (RefSeq) wiskott-Aldrich syndrome protein [K05747]
* WASF2 (121156080): WAS protein family, member 2 [K05748]
* WASF1 (121158427): WAS protein family, member 1 [K05753]
* 121167123: WAS protein family, member 1 [K05753]
* ARPC5L (121144699): (RefSeq) actin-related protein 2/3 complex subunit 5-like protein [K05754]
* 121145918: actin-related protein 2/3 complex subunit 5-like protein [K05754]
* ARPC5 (121159900): (RefSeq) actin-related protein 2/3 complex subunit 5 isoform X1 [K05754]
* ARPC4 (121166087): (RefSeq) actin-related protein 2/3 complex subunit 4 [K05755]
* ARPC3 (121160884): (RefSeq) actin-related protein 2/3 complex subunit 3 [K05756]
* ARPC1A (121156599): (RefSeq) actin-related protein 2/3 complex subunit 1A [K05757]
* ARPC1B (121156600): (RefSeq) actin-related protein 2/3 complex subunit 1B [K05757]
* 121168029: actin-related protein 2/3 complex subunit 1A [K05757]
* ARPC2 (121160579): (RefSeq) actin-related protein 2/3 complex subunit 2 [K05758]
* CFL2 (121149066): (RefSeq) cofilin-2 [K05765]
* CFL1 (121150328): (RefSeq) cofilin-1 [K05765]
* GSN (121144727): (RefSeq) gelsolin isoform X1 [K05768]
* SCIN (121145768): (RefSeq) adseverin isoform X1 [K05768]
* LYN (121151267): (RefSeq) tyrosine-protein kinase Lyn isoform X1 [K05854; EC 2.7.10.2]
* SYK (121172419): spleen tyrosine kinase [K05855; EC 2.7.10.2]
* PLCG2 (121157882): (RefSeq) 1-phosphatidylinositol 4,5-bisphosphate phosphodiesterase gamma-2 isoform X1 [K05859; EC 3.1.4.11]
* PRKCD (121165778): novel protein kinase C delta type [K06068; EC 2.7.11.13]
* WASF3 (121156290): WAS protein family, member 3 [K06083]
* 121153559: vasodilator-stimulated phosphoprotein isoform X1 [K06274]
* VASP (121166914): vasodilator-stimulated phosphoprotein isoform X1 [K06274]
* 121171498: low affinity immunoglobulin gamma Fc region receptor III-A-like isoform X1 [K06463]
* 121171517: low affinity immunoglobulin gamma Fc region receptor III-B-like isoform X1 [K06463]
* 121171465: low affinity immunoglobulin gamma Fc region receptor III-like [K06472]
* PTPRC (121160093): (RefSeq) receptor-type tyrosine-protein phosphatase C [K06478; EC 3.1.3.48]
* 121168625: high affinity immunoglobulin gamma Fc receptor I-like [K06498]
* 121168752: high affinity immunoglobulin gamma Fc receptor I-like [K06498]
* LAT (121151588): linker for activation of T cells family member 1 [K07362]
* RAC2 (121160070): Ras-related C3 botulinum toxin substrate 2 [K07860]
* ARF6 (121148615): (RefSeq) ADP-ribosylation factor 6 [K07941]
* NCF1 (121151432): (RefSeq) neutrophil cytosol factor 1 isoform X1 [K08011]
* GAB2 (121145337): GRB2-associated-binding protein 2 [K08091]
* HCK (121157419): (RefSeq) tyrosine-protein kinase HCK [K08893; EC 2.7.10.2]
* ASAP1 (121155857): (RefSeq) arf-GAP with SH3 domain, ANK repeat and PH domain-containing protein 1 isoform X1 [K12488]
* ASAP3 (121156021): (RefSeq) arf-GAP with SH3 domain, ANK repeat and PH domain-containing protein 3 isoform X1 [K12488]
* ASAP2 (121164667): (RefSeq) arf-GAP with SH3 domain, ANK repeat and PH domain-containing protein 2 isoform X1 [K12488]
* MYO10 (121154372): myosin X [K12559]
* FCGR2B (121171500): (RefSeq) low affinity immunoglobulin gamma Fc region receptor II-b isoform X1 [K12560]
* MARCKS (121156346): myristoylated alanine-rich C-kinase substrate [K12561]
* AMPH (121145711): (RefSeq) amphiphysin isoform X1 [K12562]
* BIN1 (121150342): (RefSeq) myc box-dependent-interacting protein 1 isoform X1 [K12562]
* MARCKSL1 (121152201): MARCKS-related protein [K13536]
* DOCK1 (121164058): (RefSeq) dedicator of cytokinesis protein 1 isoform X1 [K13708]
* INPPL1 (121145343): (RefSeq) phosphatidylinositol 3,4,5-trisphosphate 5-phosphatase 2 isoform X1 [K15909; EC 3.1.3.86]
* PLA2G4D (121148387): cytosolic phospholipase A2 [K16342; EC 3.1.1.4]
* 121148749: cytosolic phospholipase A2 [K16342; EC 3.1.1.4]
* PLA2G4E (121149165): cytosolic phospholipase A2 [K16342; EC 3.1.1.4]
* PLA2G4F (121149205): cytosolic phospholipase A2 [K16342; EC 3.1.1.4]
* PLA2G4C (121154837): cytosolic phospholipase A2 [K16342; EC 3.1.1.4]
* PLA2G4A (121159915): cytosolic phospholipase A2 [K16342; EC 3.1.1.4]
* 121168189: cytosolic phospholipase A2 [K16342; EC 3.1.1.4]
* 121168193: cytosolic phospholipase A2 [K16342; EC 3.1.1.4]
* 121168201: cytosolic phospholipase A2 [K16342; EC 3.1.1.4]
* 121168202: cytosolic phospholipase A2 [K16342; EC 3.1.1.4]
* PLA2G6 (121160307): calcium-independent phospholipase A2 [K16343; EC 3.1.1.4]
* ACTR2 (121164919): (RefSeq) actin-related protein 2 isoform X1 [K17260]
* PRKCE (121164860): novel protein kinase C epsilon type [K18050; EC 2.7.11.13]
* ACTR3 (121150549): (RefSeq) actin-related protein 3 [K18584]
* ACTR3B (121170802): (RefSeq) actin-related protein 3B isoform X1 [K18584]
* PRKCB (121151603): classical protein kinase C beta type [K19662; EC 2.7.11.13]
* PRKCG (121154931): classical protein kinase C gamma type [K19663; EC 2.7.11.13]
* DNM2 (121160475): (RefSeq) dynamin-2 isoform X1 [K23484; EC 3.6.5.5]

The pathway described above: Fc gamma R-mediated phagocytosis - Ochotona curzoniae (black-lipped pika)
KEGG pathway ocz04666
Class: Organismal Systems > Immune system

Phagocytosis plays an essential role in host-defense mechanisms through the uptake and destruction of infectious pathogens. Specialized cell types including macrophages, neutrophils, and monocytes take part in this process in higher organisms. After opsonization with antibodies (IgG), foreign extracellular materials are recognized by Fc gamma receptors. Cross-linking of Fc gamma receptors initiates a variety of signals mediated by tyrosine phosphorylation of multiple proteins, which lead through the actin cytoskeleton rearrangements and membrane remodeling to the formation of phagosomes. Nascent phagosomes undergo a process of maturation that involves fusion with lysosomes. The acquisition of lysosomal proteases and release of reactive oxygen species are crucial for digestion of engulfed materials in phagosomes.
